# RNA processing > RNA modification > tRNA methylation > TRM7-TRM732/TRM734 tRNA cytidine/guanosine-methyltransferase complex > component TRM734

Organism: Utricularia gibba
Source: MapMan bin assignment (PLAZA 5.0)

Genes assigned to this bin (1):
- unitig_62.g23902

Identifier: 16.5.7.2.3
Parent bin: RNA processing > RNA modification > tRNA methylation > TRM7-TRM732/TRM734 tRNA cytidine/guanosine-methyltransferase complex
